Fructose and mannose metabolism in Puccinia graminis f. sp. tritici (strain CRL 75-36-700-3 / race SCCL)
Subsystem of Path2Models BMID000000142840, a genome-scale metabolic model of Puccinia graminis f. sp. tritici (strain CRL 75-36-700-3 / race SCCL). It holds 14 reactions and 14 genes.
The model assigns no subsystems; reactions are grouped by the KEGG pathway of their KEGG reaction, so a group may be only a fragment of its pathway. Arrows are two-way because the pipeline did not curate directions.

1. D-fructose-1,6-bisphosphate D-glyceraldehyde-3-phosphate-lyase (glycerone-phosphate-forming), EC 4.1.2.13
   D-fructofuranose 1,6-bisphosphate(4-) <-> D-glyceraldehyde 3-phosphate + glycerone phosphate  (intracellular)
   Genes: PGTG_01136
   KEGG R01068, R01070

2. D-glyceraldehyde-3-phosphate aldose-ketose-isomerase, EC 5.3.1.1
   glycerone phosphate <-> D-glyceraldehyde 3-phosphate  (intracellular)
   Genes: PGTG_00038
   KEGG R01015

3. D-Fructose 1-phosphate D-glyceraldehyde-3-phosphate-lyase, EC 4.1.2.13
   D-glyceraldehyde + glycerone phosphate <-> D-fructofuranose 1-phosphate(2-)  (intracellular)
   Genes: PGTG_01136
   KEGG R02568

4. ATP:D-fructose-6-phosphate 1-phosphotransferase, EC 2.7.1.11
   H(+) + D-fructofuranose 1,6-bisphosphate(4-) + ADP <-> ATP + beta-D-fructofuranose 6-phosphate(2-)  (intracellular)
   Genes: PGTG_05736 or PGTG_04973
   KEGG R00756, R04779

5. D-Fructose-1,6-bisphosphate 1-phosphohydrolase, EC 3.1.3.11
   H2O + D-fructofuranose 1,6-bisphosphate(4-) <-> beta-D-fructofuranose 6-phosphate(2-) + phosphate  (intracellular)
   Genes: PGTG_04973 or PGTG_05736
   KEGG R00762, R04780

6. ATP:D-fructose 6-phosphotransferase, EC 2.7.1.1, 2.7.1.4
   H(+) + ADP + beta-D-fructofuranose 6-phosphate(2-) <-> beta-D-fructofuranose + ATP  (intracellular)
   Genes: PGTG_18333 or PGTG_20026
   KEGG R00760, R00867

7. beta-D-fructose-2,6-bisphosphate 2-phosphohydrolase, EC 3.1.3.25, 3.1.3.46
   H2O + beta-D-fructofuranose 2,6-bisphosphate(4-) <-> beta-D-fructofuranose 6-phosphate(2-) + phosphate  (intracellular)
   Genes: PGTG_01181 or PGTG_04144
   KEGG R00763, R02731

8. D-mannose-6-phosphate aldose-ketose-isomerase, EC 5.3.1.8
   beta-D-fructofuranose 6-phosphate(2-) <-> D-mannopyranose 6-phosphate(2-)  (intracellular)
   Genes: PGTG_07085
   KEGG R00772, R01819

9. ATP:D-mannose 6-phosphotransferase, EC 2.7.1.1, 2.7.1.7
   H(+) + D-mannopyranose 6-phosphate(2-) + ADP <-> D-mannopyranose + ATP  (intracellular)
   Genes: PGTG_18333 or PGTG_20026
   KEGG R01326

10. Protein-N(pai)-phosphohistidine:sugar N(pai)-phosphotransferase, EC 2.7.1.69
   2 H(+) + D-mannopyranose 6-phosphate(2-) + Protein histidine <-> D-mannopyranose + Protein N(pi)-phospho-L-histidine  (intracellular)
   Genes: PGTG_18333 or PGTG_20026
   KEGG R02630

11. GDP-L-fucose:NADP+ 4-oxidoreductase (3,5-epimerizing), EC 1.1.1.271
   H(+) + GDP-4-dehydro-6-deoxy-alpha-D-mannose(2-) + NADPH <-> GDP-beta-L-fucose(2-) + NADP(+)  (intracellular)
   Genes: PGTG_18451
   KEGG R05692

12. GDP-mannose 4,6-hydro-lyase (GDP-4-dehydro-6-deoxy-D-mannose-forming), EC 4.2.1.47
   H2O + GDP-4-dehydro-6-deoxy-alpha-D-mannose(2-) <-> GDP-alpha-D-mannose  (intracellular)
   Genes: PGTG_03607
   KEGG R00888

13. GTP:alpha-D-mannose-1-phosphate guanylyltransferase, EC 2.7.7.13
   H(+) + GTP + alpha-D-mannose 1-phosphate(2-) <-> diphosphate(3-) + GDP-alpha-D-mannose  (intracellular)
   Genes: PGTG_11653 or PGTG_17414 or PGTG_17834
   KEGG R00885

14. GDP:D-mannose-1-phosphate guanylyltransferase, EC 2.7.7.22
   H(+) + GDP-alpha-D-mannose + phosphate <-> H(+) + GDP(2-) + alpha-D-mannose 1-phosphate(2-)  (intracellular)
   Genes: PGTG_11653 or PGTG_17414 or PGTG_17834
   KEGG R00883

Genes: PGTG_01136, PGTG_00038, PGTG_05736, PGTG_04973, PGTG_18333, PGTG_20026, PGTG_01181, PGTG_04144, PGTG_07085, PGTG_18451, PGTG_03607, PGTG_11653, PGTG_17414, PGTG_17834